Phosphonate and phosphinate metabolism - Bordetella parapertussis 12822
KEGG pathway bpa00440
Organism: Bordetella parapertussis 12822 (Prokaryotes > Bacteria > Betaproteobacteria > Bordetella)
Projected from a reference pathway through KEGG orthologs, so not all of it need apply to this organism.
Class: Metabolism > Metabolism of other amino acids

Reactions:
Phosphonoacetaldehyde => Acetaldehyde. Phosphonoacetaldehyde + H2O <=> Acetaldehyde + Orthophosphate (R00747, EC 3.11.1.1). Catalysed by phosphonoacetaldehyde hydrolase: BPP2453.
N-Monomethyl-2-aminoethylphosphonate => Phosphonoacetaldehyde. N-Monomethyl-2-aminoethylphosphonate + Oxygen + H2O <=> Phosphonoacetaldehyde + Methylamine + Hydrogen peroxide (R13384, EC 1.5.3.27). Catalysed by 2-(methylaminoethyl)phosphonate oxidase: BPP2455.
2-Aminoethylphosphonate => Phosphonoacetaldehyde. 2-Aminoethylphosphonate + Oxygen + H2O <=> Phosphonoacetaldehyde + Ammonia + Hydrogen peroxide (R13389, EC 1.5.3.27). Catalysed by 2-(methylaminoethyl)phosphonate oxidase: BPP2455.
